Pathway: Two-component system - Serratia nevei
KEGG pathway snev02020
Organism: Serratia nevei (Prokaryotes > Bacteria > Enterobacteria > Serratia)
Projected from a reference pathway through KEGG orthologs, so not all of it need apply to this organism.
Class: Environmental Information Processing > Signal transduction

[Interactions and regulation (reference wiring, genes placed by orthology)]
- Orthophosphate is linked to phoR (relation type not given).
- phoR activates phoB by phosphorylation.
- phoB induces expression of phoA/OI978_09830 [ALP].
- Nitrate/Nitrite is linked to narX and narQ (relation type not given).
- narX activates narL by phosphorylation.
- narL represses expression of frdA, OI978_04835 [frdB], frdC and frdD.
- narL induces expression of OI978_18070 [narG], narH, narJ and narI.
- narQ activates OI978_14390 [narP] and narL by phosphorylation.
- Magnesium cation is linked to phoQ (relation type not given).
- phoQ activates phoP by phosphorylation.
- phoP induces expression of OI978_01975 [phoN]/OI978_07745 [phoN]/OI978_09320 [phoN].
- Polymyxin B is linked to phoQ (relation type not given).
- Potassium cation is linked to envZ (relation type not given).
- envZ activates ompR by phosphorylation.
- ompR induces expression of ompC.
- D-Glucose 6-phosphate is linked to uhpC/OI978_05950 [uhpC] (relation type not given).
- uhpC/OI978_05950 [uhpC] activates uhpB.
- uhpB activates uhpA by phosphorylation.
- L-Fucose is linked to OI978_27180 [fusK] (relation type not given).
- OI978_27180 [fusK] activates OI978_27175 [fusR] by phosphorylation.
- rstB activates rstA by phosphorylation.
- cpxA activates cpxR by phosphorylation.
- cpxR induces expression of degP and mzrA.
- mzrA activates envZ.
- creC activates creB by phosphorylation.
- D-Glucose is linked to the complex of rcsC + rcsF (relation type not given).
- The complex of rcsC + rcsF activates rcsD by phosphorylation.
- rcsD activates the complex of rcsA/OI978_14350 [rcsA] + rcsB/OI978_12105 [rcsB]/OI978_24625 [rcsB] by phosphorylation.
- csrA induces expression of barA.
- barA activates uvrY by phosphorylation.
- Fe3+ is linked to pmrB (relation type not given).
- pmrB activates pmrA by phosphorylation.
- pmrA induces expression of arnB.
- Copper is linked to pcoS/silS (relation type not given).
- pcoS/silS activates pcoR/silR by phosphorylation.
- pcoR/silR induces expression of silC, cusF and silA.
- baeS activates baeR by phosphorylation.
- baeR induces expression of OI978_14095 [mdtD] and acrD.
- baeR represses expression of OI978_14110 [mdtA], OI978_14105 [mdtB] and mdtC.
- OI978_00190 [fimZ] induces expression of blaSRT.
- L-Noradrenaline/L-Adrenaline activates qseC.
- qseC activates OI978_10885 [qseB] by phosphorylation.
- OI978_10885 [qseB] induces expression of OI978_17800 [fliC], OI978_17805 [fliA], motA, flhD and flhC.
- Potassium cation activates kdpD.
- kdpD activates kdpE by phosphorylation.
- kdpE induces expression of kdpA, kdpB, kdpC and OI978_00420 [kdpF].
- Ubiquinone/Menaquinone/2-Demethylmenaquinone inhibits arcB.
- arcB activates arcA by phosphorylation.
- OI978_15175 [tctE] activates tctD by phosphorylation.
- tctD induces expression of OI978_15150 [tctA], OI978_15155 [tctB] and OI978_15160 [tctC].
- glnD activates glnB.
- glnB activates glnL.
- glnL activates glnG by phosphorylation.
- glnG induces expression of glnA.
- Nitrogen is linked to glnL (relation type not given).
- L-Noradrenaline/L-Adrenaline is linked to qseC (relation type not given).
- qseC indirectly activates OI978_13400 [glrK].
- OI978_13400 [glrK] activates the complex of glrR + rpoN by phosphorylation.
- The complex of cheA + OI978_04580 [tsr] group (OI978_04580 [tsr], OI978_17535 [tsr], OI978_19915 [tsr], OI978_06235 [tar], OI978_17540 [tap], OI978_26445 [mcp]) + cheW activates cheY and OI978_17550 [cheB] by phosphorylation.
- OI978_17550 [cheB] inhibits OI978_04580 [tsr] group by demethylation.
- cheR activates OI978_04580 [tsr] group by methylation.
- Citrate is linked to OI978_12760 [dpiB] (relation type not given).
- OI978_12760 [dpiB] activates dpiA/OI978_12755 [dpiA] by phosphorylation.
- dpiA/OI978_12755 [dpiA] induces expression of citC, citD, citE/OI978_23850 [citE], citF, citX and citG.
- Fumarate is linked to OI978_23415 [dcuS] (relation type not given).
- OI978_23415 [dcuS] activates dcuR by phosphorylation.
- dcuR induces expression of OI978_24045 [dcuB].
- Tetrathionate is linked to ttrS (relation type not given).
- ttrS activates ttrR by phosphorylation.
- ttrR induces expression of ttrA, ttrB and ttrC.
- flgM inhibits OI978_17805 [fliA].

[Genes]
- phoR (OI978_01730): phosphate regulon sensor histidine kinase PhoR [K07636; EC 2.7.13.3]
- phoB (OI978_01735): phosphate response regulator transcription factor PhoB [K07657]
- OI978_09830: alkaline phosphatase [K01077; EC 3.1.3.1]
- phoA (OI978_26200): alkaline phosphatase [K01077; EC 3.1.3.1]
- OI978_01725: phosphate ABC transporter substrate-binding protein PstS family protein [K02040]
- pstS (OI978_06525): phosphate ABC transporter substrate-binding protein PstS [K02040]
- phoQ (OI978_23035): two-component system sensor histidine kinase PhoQ [K07637; EC 2.7.13.3]
- phoP (OI978_23030): two-component system response regulator PhoP [K07660]
- OI978_01975: phosphatase PAP2 family protein [K09474; EC 3.1.3.2]
- OI978_07745: phosphatase PAP2 family protein [K09474; EC 3.1.3.2]
- OI978_09320: phosphatase PAP2 family protein [K09474; EC 3.1.3.2]
- envZ (OI978_07940): two-component system sensor histidine kinase EnvZ [K07638; EC 2.7.13.3]
- ompR (OI978_07935): two-component system response regulator OmpR [K07659]
- ompC (OI978_15580): porin OmpC [K09475]
- cpxA (OI978_07030): envelope stress sensor histidine kinase CpxA [K07640; EC 2.7.13.3]
- cpxR (OI978_07035): envelope stress response regulator transcription factor CpxR [K07662]
- mzrA (OI978_09415): EnvZ/OmpR regulon moderator MzrA [K25864]
- rstB (OI978_21290): two-component system sensor histidine kinase RstB [K07639; EC 2.7.13.3]
- rstA (OI978_21285): two-component system response regulator RstA [K07661]
- degP (OI978_02800): serine endoprotease DegP [K04771; EC 3.4.21.107]
- creC (OI978_11415): two-component system sensor histidine kinase CreC [K07641; EC 2.7.13.3]
- creB (OI978_11410): two-component system response regulator CreB [K07663]
- baeS (OI978_14090): two-component system sensor histidine kinase BaeS [K07642; EC 2.7.13.3]
- baeR (OI978_14085): two-component system response regulator BaeR [K07664]
- OI978_14110: MdtA/MuxA family multidrug efflux RND transporter periplasmic adaptor subunit [K07799]
- OI978_14105: MdtB/MuxB family multidrug efflux RND transporter permease subunit [K07788]
- mdtC (OI978_14100): multidrug efflux RND transporter permease subunit MdtC [K07789]
- OI978_14095: MFS transporter [K18326]
- acrD (OI978_14380): multidrug efflux RND transporter permease AcrD [K18324]
- pmrB (OI978_04510): two-component system sensor histidine kinase PmrB [K07643; EC 2.7.13.3]
- pmrA (OI978_04505): two-component system response regulator PmrA [K07771]
- arnB (OI978_22335): UDP-4-amino-4-deoxy-L-arabinose aminotransferase [K07806; EC 2.6.1.87]
- pcoS (OI978_27365): copper resistance membrane spanning protein PcoS [K07644; EC 2.7.13.3]
- silS (OI978_27450): copper/silver sensor histidine kinase SilS [K07644; EC 2.7.13.3]
- pcoR (OI978_27370): copper response regulator transcription factor PcoR [K07665]
- silR (OI978_27445): copper/silver response regulator transcription factor SilR [K07665]
- silC (OI978_27440): Cu(+)/Ag(+) efflux RND transporter outer membrane channel SilC [K07796]
- cusF (OI978_27435): cation efflux system protein CusF [K07810]
- silA (OI978_27425): Cu(+)/Ag(+) efflux RND transporter permease subunit SilA [K07787]
- qseC (OI978_10890): two-component system sensor histidine kinase QseC [K07645; EC 2.7.13.3]
- OI978_10885: response regulator [K07666]
- flhD (OI978_17505): flagellar transcriptional regulator FlhD [K02403]
- flhC (OI978_17510): flagellar transcriptional regulator FlhC [K02402]
- OI978_17800: FliC/FljB family flagellin [K02406]
- OI978_17805: RNA polymerase sigma factor FliA [K02405]
- motA (OI978_17515): flagellar motor stator protein MotA [K02556]
- kdpD (OI978_00440): two-component system sensor histidine kinase KdpD [K07646; EC 2.7.13.3]
- kdpE (OI978_00445): two-component system response regulator KdpE [K07667]
- kdpA (OI978_00425): potassium-transporting ATPase subunit KdpA [K01546]
- kdpB (OI978_00430): potassium-transporting ATPase subunit KdpB [K01547; EC 7.2.2.6]
- kdpC (OI978_00435): potassium-transporting ATPase subunit KdpC [K01548]
- OI978_00420: K(+)-transporting ATPase subunit F [K01545]
- OI978_15890: NapC/NirT family cytochrome c [K03532]
- arcB (OI978_09325): aerobic respiration two-component sensor histidine kinase ArcB [K07648; EC 2.7.13.3]
- arcA (OI978_03335): two-component system response regulator ArcA [K07773]
- OI978_15175: sensor histidine kinase N-terminal domain-containing protein [K07649; EC 2.7.13.3]
- tctD (OI978_15170): transcriptional regulator TctD [K07774]
- OI978_15150: tripartite tricarboxylate transporter permease [K07793]
- OI978_15155: tripartite tricarboxylate transporter TctB family protein [K07794]
- OI978_15160: tripartite tricarboxylate transporter substrate binding protein [K07795]
- dnaA (OI978_06425): chromosomal replication initiator protein DnaA [K02313]
- OI978_04980: TonB-dependent siderophore receptor [K19611]
- OI978_12760: sensor histidine kinase [K07700; EC 2.7.13.3]
- OI978_12755: response regulator [K07702]
- dpiA (OI978_16395): two-component response regulator DpiA [K07702]
- citC (OI978_16400): [citrate (pro-3S)-lyase] ligase [K01910; EC 6.2.1.22]
- citD (OI978_16405): citrate lyase acyl carrier protein [K01646]
- citE (OI978_16410): citrate (pro-3S)-lyase subunit beta [K01644; EC 4.1.3.34]
- OI978_23850: CoA ester lyase [K01644; EC 4.1.3.34]
- citF (OI978_16415): citrate lyase subunit alpha [K01643; EC 2.8.3.10]
- citX (OI978_16420): citrate lyase holo-[acyl-carrier protein] synthase [K05964; EC 2.7.7.61]
- citG (OI978_16425): triphosphoribosyl-dephospho-CoA synthase CitG [K05966; EC 2.4.2.52]
- OI978_23415: sensor histidine kinase [K07701; EC 2.7.13.3]
- dcuR (OI978_23420): two-component system response regulator DcuR [K07703]
- OI978_24045: anaerobic C4-dicarboxylate transporter [K07792]
- OI978_26000: NAD-dependent malic enzyme [K00027; EC 1.1.1.38]
- OI978_22715: 2-hydroxycarboxylate transporter family protein [K11616]
- narX (OI978_17990): nitrate/nitrite two-component system sensor histidine kinase NarX [K07673; EC 2.7.13.3]
- narL (OI978_17985): two-component system response regulator NarL [K07684]
- narQ (OI978_14395): nitrate/nitrite two-component system sensor histidine kinase NarQ [K07674; EC 2.7.13.3]
- OI978_14390: response regulator [K07685]
- OI978_18070: nitrate reductase subunit alpha [K00370; EC 1.7.5.1, 1.7.99.-]
- narH (OI978_18075): nitrate reductase subunit beta [K00371; EC 1.7.5.1, 1.7.99.-]
- narI (OI978_18085): respiratory nitrate reductase subunit gamma [K00374; EC 1.7.5.1, 1.7.99.-]
- narJ (OI978_18080): nitrate reductase molybdenum cofactor assembly chaperone [K00373]
- frdA (OI978_04830): fumarate reductase (quinol) flavoprotein subunit [K00244; EC 1.3.5.1]
- OI978_04835: succinate dehydrogenase/fumarate reductase iron-sulfur subunit [K00245; EC 1.3.5.1]
- frdC (OI978_04840): fumarate reductase subunit FrdC [K00246]
- frdD (OI978_04845): fumarate reductase subunit FrdD [K00247]
- OI978_05950: MFS transporter [K07783]
- uhpC (OI978_27185): MFS transporter family glucose-6-phosphate receptor UhpC [K07783]
- uhpB (OI978_05955): signal transduction histidine-protein kinase/phosphatase UhpB [K07675; EC 2.7.13.3]
- uhpA (OI978_05960): transcriptional regulator UhpA [K07686]
- OI978_27180: MASE1 domain-containing protein [K20263; EC 2.7.13.3]
- OI978_27175: response regulator transcription factor [K20264]
- rcsF (OI978_12615): Rcs stress response system protein RcsF [K06080]
- rcsC (OI978_15555): two-component system sensor histidine kinase RcsC [K07677; EC 2.7.13.3]
- rcsD (OI978_15565): phosphotransferase RcsD [K07676; EC 2.7.13.3]
- OI978_14350: LuxR C-terminal-related transcriptional regulator [K07781]
- rcsA (OI978_17085): transcriptional regulator RcsA [K07781]
- OI978_12105: response regulator transcription factor [K07687]
- rcsB (OI978_15560): response regulator transcription factor RcsB [K07687]
- OI978_24625: helix-turn-helix transcriptional regulator [K07687]
- barA (OI978_02795): two-component sensor histidine kinase BarA [K07678; EC 2.7.13.3]
- uvrY (OI978_24400): UvrY/SirA/GacA family response regulator transcription factor [K07689]
- csrA (OI978_02510): carbon storage regulator CsrA [K03563]
- OI978_00195: transporter substrate-binding domain-containing protein [K07679; EC 2.7.13.3]
- OI978_00190: response regulator transcription factor [K07688]
- blaSRT (OI978_19435): SRT/SST family class C beta-lactamase [K01467; EC 3.5.2.6]
- OI978_22645: spore coat U domain-containing protein [K27078]
- OI978_22655: spore coat U domain-containing protein [K27078]
- OI978_22675: spore coat U domain-containing protein [K27078]
- OI978_22660: spore coat U domain-containing protein [K27078]
- OI978_22650: spore coat protein U domain-containing protein [K27078]
- OI978_22665: molecular chaperone [K07346]
- OI978_12090: fimbrial biogenesis outer membrane usher protein [K07347]
- OI978_14725: fimbrial biogenesis outer membrane usher protein [K07347]
- OI978_16795: fimbrial biogenesis outer membrane usher protein [K07347]
- OI978_22670: fimbrial biogenesis outer membrane usher protein [K07347]
- OI978_23285: fimbrial biogenesis outer membrane usher protein [K07347]
- OI978_24610: fimbrial biogenesis outer membrane usher protein [K07347]
- OI978_26220: fimbrial biogenesis outer membrane usher protein [K07347]
- OI978_28240: ATPase, T2SS/T4P/T4SS family [K02283; EC 7.4.2.8]
- glnD (OI978_12440): bifunctional uridylyltransferase/uridylyl-removing protein GlnD [K00990; EC 2.7.7.59]
- glnB (OI978_13420): nitrogen regulatory protein P-II [K04751]
- glnL (OI978_06745): nitrogen regulation protein NR(II) [K07708; EC 2.7.13.3]
- glnG (OI978_06740): nitrogen regulation protein NR(I) [K07712]
- glnA (OI978_06750): glutamate--ammonia ligase [K01915; EC 6.3.1.2]
- OI978_03830: acetyl-CoA C-acetyltransferase [K00626; EC 2.3.1.9]
- OI978_05835: dicarboxylate/amino acid:cation symporter [K11103]
- rpoN (OI978_09185): RNA polymerase factor sigma-54 [K03092]
- OI978_13400: HAMP domain-containing histidine kinase [K07711; EC 2.7.13.3]
- glrR (OI978_13410): two-component system response regulator GlrR [K07715]
- cheR (OI978_17545): protein-glutamate O-methyltransferase CheR [K00575; EC 2.1.1.80]
- OI978_26445: PAS domain-containing methyl-accepting chemotaxis protein [K03406]
- OI978_04580: methyl-accepting chemotaxis protein [K05874]
- OI978_17535: methyl-accepting chemotaxis protein [K05874]
- OI978_19915: methyl-accepting chemotaxis protein [K05874]
- OI978_06235: methyl-accepting chemotaxis protein [K05875]
- OI978_17540: methyl-accepting chemotaxis protein [K05877]
- cheW (OI978_17530): chemotaxis protein CheW [K03408]
- cheA (OI978_17525): chemotaxis protein CheA [K03407; EC 2.7.13.3]
- cheY (OI978_17555): chemotaxis response regulator CheY [K03413]
- OI978_17550: chemotaxis response regulator protein-glutamate methylesterase [K03412; EC 3.1.1.61, 3.5.1.44]
- ttrS (OI978_15735): tetrathionate respiration histidine kinase TtrS [K13040; EC 2.7.13.3]
- ttrR (OI978_15730): tetrathionate respiration response regulator TtrR [K13041]
- ttrA (OI978_15750): tetrathionate reductase subunit TtrA [K08357]
- ttrB (OI978_15740): tetrathionate reductase subunit TtrB [K08358]
- ttrC (OI978_15745): tetrathionate reductase subunit TtrC [K08359]
- OI978_00625: amino acid ABC transporter ATP-binding protein [K10004; EC 7.4.2.1]
- gltK (OI978_00620): glutamate/aspartate ABC transporter permease GltK [K10002]
- OI978_00615: amino acid ABC transporter permease [K10003]
- OI978_00610: amino acid ABC transporter substrate-binding protein [K10001]
- crp (OI978_08145): cAMP-activated global transcriptional regulator CRP [K10914]
- OI978_07405: crotonase/enoyl-CoA hydratase family protein [K13816]
- glsB (OI978_10660): glutaminase B [K01425; EC 3.5.1.2]
- OI978_18150: cytochrome ubiquinol oxidase subunit I [K00425; EC 7.1.1.7]
- cydA (OI978_00305): cytochrome ubiquinol oxidase subunit I [K00425; EC 7.1.1.7]
- cydB (OI978_18145): cytochrome d ubiquinol oxidase subunit II [K00426; EC 7.1.1.7]
- cydB (OI978_00300): cytochrome d ubiquinol oxidase subunit II [K00426; EC 7.1.1.7]
- cydX (OI978_00295): cytochrome bd-I oxidase subunit CydX [K00424; EC 7.1.1.7]
- hasF (OI978_09875): multidrug efflux transporter outer membrane subunit HasF [K12340]
- OI978_18025: polysaccharide export protein [K01991]
- OI978_25915: polysaccharide export protein [K01991]
- OI978_25875: protein tyrosine phosphatase [K25307; EC 3.1.3.48]
- OI978_18030: polysaccharide biosynthesis tyrosine autokinase [K16692; EC 2.7.10.3]
- wzc (OI978_25870): tyrosine-protein kinase Wzc [K16692; EC 2.7.10.3]
- OI978_25910: polysaccharide biosynthesis tyrosine autokinase [K16692; EC 2.7.10.3]
- wecB (OI978_05785): UDP-N-acetylglucosamine 2-epimerase (non-hydrolyzing) [K01791; EC 5.1.3.14]
- wecC (OI978_05780): UDP-N-acetyl-D-mannosamine dehydrogenase [K02472; EC 1.1.1.336]
- OI978_19595: sigma-70 family RNA polymerase sigma factor [K23514]
- fecR (OI978_19590): fec operon regulator FecR [K07165]
- flgM (OI978_17610): flagellar biosynthesis anti-sigma factor FlgM [K02398]
